Organism: Cenchrus purpureus
Source: MapMan bin assignment (PLAZA 5.0)

Genes assigned to this bin (2):
- GWHGAORA060385
- GWHGAORA024947

MapMan bin: Amino acid metabolism > biosynthesis > glutamate family > glutamate-derived amino acids > arginine > ornithine carbamoyltransferase
Identifier: 4.1.1.1.2.2
Parent bin: Amino acid metabolism > biosynthesis > glutamate family > glutamate-derived amino acids > arginine
